Vibrio_splendidus_S43_bc38__testmultiplegenomes_RAST_fbamodel_SEED_model (TheMEMOLab/SalmonMicrobialGenomeAtlas_SMGA): Purine metabolism
Organism: Vibrio splendidus
87 reactions and 80 genes.
The model file names no subsystems; reactions are grouped by the subsystem or pathway that their identifiers have in BiGG, VMH, KEGG or MetaCyc, so a group may be only a fragment of its pathway.

1. ATP:AMP phosphotransferase (rxn00097_c0), EC 2.7.4.3
   ATP + AMP + H+ ⇌ 2 ADP  (cytosol_0)
   Genes: Vibrio_splendidus_S43_bc38__testmultiplegenomes.RAST.CDS.831

2. ATP:sulfate adenylyltransferase (rxn00379_c0), EC 2.7.7.4
   ATP + Sulfate ⇌ PPi + APS  (cytosol_0)
   Genes: Vibrio_splendidus_S43_bc38__testmultiplegenomes.RAST.CDS.309 or Vibrio_splendidus_S43_bc38__testmultiplegenomes.RAST.CDS.310

3. ATP:adenylylsulfate 3'-phosphotransferase (rxn00361_c0), EC 2.7.1.25
   ATP + APS → ADP + 3-phosphoadenylylsulfate + H+  (cytosol_0)
   Genes: Vibrio_splendidus_S43_bc38__testmultiplegenomes.RAST.CDS.312

4. XTP pyrophosphohydrolase (rxn01962_c0), EC 3.6.1.-, 3.6.1.19, 3.6.1.66
   H2O + XTP → PPi + 2 H+ + XMP  (cytosol_0)
   Genes: Vibrio_splendidus_S43_bc38__testmultiplegenomes.RAST.CDS.387

5. Xanthosine-5'-phosphate:L-glutamine amido-ligase (AMP-forming) (rxn00917_c0), EC 6.3.5.2
   H2O + ATP + L-Glutamine + XMP → PPi + AMP + L-Glutamate + 3 H+ + GMP  (cytosol_0)
   Genes: Vibrio_splendidus_S43_bc38__testmultiplegenomes.RAST.CDS.2631 or Vibrio_splendidus_S43_bc38__testmultiplegenomes.RAST.CDS.2631

6. inosine 5 phosphate NADP plus oxidoreductase aminating (rxn00837_c0), EC 1.6.6.8, 1.7.1.7
   NADPH + 2 H+ + GMP → NADP + NH3 + IMP  (cytosol_0)
   Genes: Vibrio_splendidus_S43_bc38__testmultiplegenomes.RAST.CDS.4789

7. IMP:L-aspartate ligase (GDP-forming) (rxn00838_c0), EC 6.3.4.4
   GTP + L-Aspartate + IMP → Phosphate + GDP + 2 H+ + Adenylosuccinate  (cytosol_0)
   Genes: Vibrio_splendidus_S43_bc38__testmultiplegenomes.RAST.CDS.1740 or Vibrio_splendidus_S43_bc38__testmultiplegenomes.RAST.CDS.2991

8. N6 1 2 dicarboxyethylAMP AMP lyase fumarate forming (rxn00800_c0), EC 4.3.2.2
   Adenylosuccinate ⇌ AMP + Fumarate  (cytosol_0)
   Genes: Vibrio_splendidus_S43_bc38__testmultiplegenomes.RAST.CDS.2161 or Vibrio_splendidus_S43_bc38__testmultiplegenomes.RAST.CDS.2161

9. 1 5 Phosphoribosyl 5 amino 4 N succinocarboxamide imidazole AMP lyase (rxn03136_c0), EC 4.3.2.2
   SAICAR ⇌ H+ + Fumarate + AICAR  (cytosol_0)
   Genes: Vibrio_splendidus_S43_bc38__testmultiplegenomes.RAST.CDS.2161

10. 1 5 Phosphoribosyl 5 amino 4 imidazolecarboxamide pyrophosphate phosphoribosyltransferase (rxn03039_c0), EC 2.4.2.7
   PPi + H+ + AICAR ⇌ PRPP + 5-Amino-4-imidazolecarboxyamide  (cytosol_0)
   Genes: Vibrio_splendidus_S43_bc38__testmultiplegenomes.RAST.CDS.916

11. IMP diphosphate phospho D ribosyltransferase (rxn00836_c0), EC 2.4.2.8
   PRPP + HYXN → PPi + H+ + IMP  (cytosol_0)
   Genes: Vibrio_splendidus_S43_bc38__testmultiplegenomes.RAST.CDS.513

12. Inosine 5'-monophosphate phosphohydrolase (rxn00831_c0), EC 3.1.3.5, 3.1.3.99
   H2O + IMP → Phosphate + Inosine  (cytosol_0)
   Genes: Vibrio_splendidus_S43_bc38__testmultiplegenomes.RAST.CDS.473 or (Vibrio_splendidus_S43_bc38__testmultiplegenomes.RAST.CDS.3472 or Vibrio_splendidus_S43_bc38__testmultiplegenomes.RAST.CDS.2517 or Vibrio_splendidus_S43_bc38__testmultiplegenomes.RAST.CDS.4102 or Vibrio_splendidus_S43_bc38__testmultiplegenomes.RAST.CDS.4627) or (Vibrio_splendidus_S43_bc38__testmultiplegenomes.RAST.CDS.2692 or Vibrio_splendidus_S43_bc38__testmultiplegenomes.RAST.CDS.48)

13. inosine phosphate alpha D ribosyltransferase (rxn01358_c0), EC 2.4.2.1, 2.4.2.15
   Phosphate + Inosine ⇌ HYXN + Ribose 1-phosphate  (cytosol_0)
   Genes: Vibrio_splendidus_S43_bc38__testmultiplegenomes.RAST.CDS.4585 or Vibrio_splendidus_S43_bc38__testmultiplegenomes.RAST.CDS.591

14. hypoxanthine NAD plus oxidoreductase (rxn01297_c0), EC 1.17.1.4
   H2O + NAD + HYXN ⇌ NADH + H+ + XAN  (cytosol_0)
   Genes: Vibrio_splendidus_S43_bc38__testmultiplegenomes.RAST.CDS.4090 or Vibrio_splendidus_S43_bc38__testmultiplegenomes.RAST.CDS.4089 or Vibrio_splendidus_S43_bc38__testmultiplegenomes.RAST.CDS.4089

15. xanthine:NAD+ oxidoreductase (rxn01522_c0), EC 1.1.1.204, 1.17.1.4
   H2O + NAD + XAN → NADH + H+ + Urate  (cytosol_0)
   Genes: Vibrio_splendidus_S43_bc38__testmultiplegenomes.RAST.CDS.4090 and Vibrio_splendidus_S43_bc38__testmultiplegenomes.RAST.CDS.4089 and Vibrio_splendidus_S43_bc38__testmultiplegenomes.RAST.CDS.4089

16. Xanthosine ribohydrolase (rxn01545_c0), EC 3.2.2.1, 3.2.2.8
   H2O + Xanthosine ⇌ D-Ribose + XAN  (cytosol_0)
   Genes: Vibrio_splendidus_S43_bc38__testmultiplegenomes.RAST.CDS.1884

17. Inosine ribohydrolase (rxn01299_c0), EC 3.2.2.1, 3.2.2.2, 3.2.2.8
   H2O + Inosine ⇌ D-Ribose + HYXN  (cytosol_0)
   Genes: Vibrio_splendidus_S43_bc38__testmultiplegenomes.RAST.CDS.1884

18. Guanosine ribohydrolase (rxn01226_c0), EC 3.2.2.1, 3.2.2.8
   H2O + Guanosine ⇌ D-Ribose + Guanine  (cytosol_0)
   Genes: Vibrio_splendidus_S43_bc38__testmultiplegenomes.RAST.CDS.1884

19. guanosine phosphate alpha D ribosyltransferase (rxn01548_c0), EC 2.4.2.1, 2.4.2.15
   Phosphate + Guanosine ⇌ Guanine + Ribose 1-phosphate  (cytosol_0)
   Genes: Vibrio_splendidus_S43_bc38__testmultiplegenomes.RAST.CDS.4585 or Vibrio_splendidus_S43_bc38__testmultiplegenomes.RAST.CDS.591

20. GMP diphosphate 5 phospho alpha D ribosyltransferase (rxn00915_c0), EC 2.4.2.22, 2.4.2.7, 2.4.2.8
   PRPP + Guanine → PPi + H+ + GMP  (cytosol_0)
   Genes: Vibrio_splendidus_S43_bc38__testmultiplegenomes.RAST.CDS.513 or Vibrio_splendidus_S43_bc38__testmultiplegenomes.RAST.CDS.655

21. Guanosine 5'-monophosphate phosphohydrolase (rxn00913_c0), EC 3.1.3.5
   H2O + GMP → Phosphate + Guanosine  (cytosol_0)
   Genes: Vibrio_splendidus_S43_bc38__testmultiplegenomes.RAST.CDS.473 or (Vibrio_splendidus_S43_bc38__testmultiplegenomes.RAST.CDS.4102 or Vibrio_splendidus_S43_bc38__testmultiplegenomes.RAST.CDS.2517 or Vibrio_splendidus_S43_bc38__testmultiplegenomes.RAST.CDS.3472 or Vibrio_splendidus_S43_bc38__testmultiplegenomes.RAST.CDS.4627) or (Vibrio_splendidus_S43_bc38__testmultiplegenomes.RAST.CDS.48 or Vibrio_splendidus_S43_bc38__testmultiplegenomes.RAST.CDS.2692)

22. ATP guanosine 5 phosphotransferase (rxn00914_c0), EC 2.7.1.73
   ATP + Guanosine → ADP + H+ + GMP  (cytosol_0)
   Genes: Vibrio_splendidus_S43_bc38__testmultiplegenomes.RAST.CDS.2157 or Vibrio_splendidus_S43_bc38__testmultiplegenomes.RAST.CDS.3498

23. ATP GMP phosphotransferase (rxn00239_c0), EC 2.7.4.8
   ATP + H+ + GMP ⇌ ADP + GDP  (cytosol_0)
   Genes: Vibrio_splendidus_S43_bc38__testmultiplegenomes.RAST.CDS.3116

24. Deoxyguanosine:orthophosphate ribosyltransferase (rxn01446_c0), EC 2.4.2.1, 2.4.2.4
   Phosphate + Deoxyguanosine ⇌ Guanine + deoxyribose-1-phosphate  (cytosol_0)
   Genes: Vibrio_splendidus_S43_bc38__testmultiplegenomes.RAST.CDS.4585 or Vibrio_splendidus_S43_bc38__testmultiplegenomes.RAST.CDS.591

25. Guanine aminohydrolase (rxn01225_c0), EC 3.5.4.3
   H2O + H+ + Guanine → NH3 + XAN  (cytosol_0)
   Genes: Vibrio_splendidus_S43_bc38__testmultiplegenomes.RAST.CDS.4092 or Vibrio_splendidus_S43_bc38__testmultiplegenomes.RAST.CDS.4112

26. XMP:pyrophosphate phosphoribosyltransferase (rxn01544_c0), EC 2.4.2.22, 2.4.2.8
   PRPP + XAN → PPi + H+ + XMP  (cytosol_0)
   Genes: Vibrio_splendidus_S43_bc38__testmultiplegenomes.RAST.CDS.655

27. Xanthosine 5'-phosphate phosphohydrolase (rxn01961_c0), EC 3.1.3.5
   H2O + XMP → Phosphate + Xanthosine  (cytosol_0)
   Genes: Vibrio_splendidus_S43_bc38__testmultiplegenomes.RAST.CDS.473 or (Vibrio_splendidus_S43_bc38__testmultiplegenomes.RAST.CDS.4627 or Vibrio_splendidus_S43_bc38__testmultiplegenomes.RAST.CDS.3472 or Vibrio_splendidus_S43_bc38__testmultiplegenomes.RAST.CDS.2517 or Vibrio_splendidus_S43_bc38__testmultiplegenomes.RAST.CDS.4102) or (Vibrio_splendidus_S43_bc38__testmultiplegenomes.RAST.CDS.48 or Vibrio_splendidus_S43_bc38__testmultiplegenomes.RAST.CDS.2692)

28. Xanthosine:orthophosphate ribosyltransferase (rxn01649_c0), EC 2.4.2.-, 2.4.2.1
   Phosphate + Xanthosine ⇌ XAN + Ribose 1-phosphate  (cytosol_0)
   Genes: Vibrio_splendidus_S43_bc38__testmultiplegenomes.RAST.CDS.4585 or Vibrio_splendidus_S43_bc38__testmultiplegenomes.RAST.CDS.591

29. Adenosine phosphate alpha D ribosyltransferase (rxn01138_c0), EC 2.4.2.1
   Phosphate + Adenosine ⇌ Adenine + Ribose 1-phosphate  (cytosol_0)
   Genes: Vibrio_splendidus_S43_bc38__testmultiplegenomes.RAST.CDS.591 or Vibrio_splendidus_S43_bc38__testmultiplegenomes.RAST.CDS.4585

30. AMP diphosphate phospho D ribosyltransferase (rxn00139_c0), EC 2.4.2.7, 2.4.2.8
   PRPP + Adenine → PPi + AMP + H+  (cytosol_0)
   Genes: Vibrio_splendidus_S43_bc38__testmultiplegenomes.RAST.CDS.916

31. Deoxyadenosine:orthophosphate ribosyltransferase (rxn01859_c0), EC 2.4.2.1
   Phosphate + Deoxyadenosine ⇌ Adenine + deoxyribose-1-phosphate  (cytosol_0)
   Genes: Vibrio_splendidus_S43_bc38__testmultiplegenomes.RAST.CDS.4585 or Vibrio_splendidus_S43_bc38__testmultiplegenomes.RAST.CDS.591

32. Deoxyinosine:orthophosphate ribosyltransferase (rxn01985_c0), EC 2.4.2.1, 2.4.2.4
   Phosphate + Deoxyinosine ⇌ HYXN + deoxyribose-1-phosphate  (cytosol_0)
   Genes: Vibrio_splendidus_S43_bc38__testmultiplegenomes.RAST.CDS.4585 or Vibrio_splendidus_S43_bc38__testmultiplegenomes.RAST.CDS.591

33. IMP:NAD+ oxidoreductase (rxn00834_c0), EC 1.1.1.205
   H2O + NAD + IMP ⇌ NADH + H+ + XMP  (cytosol_0)
   Genes: Vibrio_splendidus_S43_bc38__testmultiplegenomes.RAST.CDS.2632

34. ATP:inosine 5'-phosphotransferase (rxn00835_c0), EC 2.7.1.73
   ATP + Inosine → ADP + H+ + IMP  (cytosol_0)
   Genes: Vibrio_splendidus_S43_bc38__testmultiplegenomes.RAST.CDS.3498 or Vibrio_splendidus_S43_bc38__testmultiplegenomes.RAST.CDS.2157

35. IMP 1,2-hydrolase (decyclizing) (rxn00832_c0), EC 2.1.2.3, 3.5.4.10
   H2O + IMP ⇌ FAICAR  (cytosol_0)
   Genes: Vibrio_splendidus_S43_bc38__testmultiplegenomes.RAST.CDS.150

36. 10 Formyltetrahydrofolate 5 phosphoribosyl 5 amino 4 imidazolecarboxamide formyltransferase (rxn03137_c0), EC 2.1.2.3
   10-Formyltetrahydrofolate + AICAR ⇌ Tetrahydrofolate + FAICAR  (cytosol_0)
   Genes: Vibrio_splendidus_S43_bc38__testmultiplegenomes.RAST.CDS.150

37. 10 Formyltetrahydrofolate 5 phosphoribosylglycinamide formyltransferase (rxn03004_c0), EC 2.1.2.2
   10-Formyltetrahydrofolate + GAR ⇌ H+ + Tetrahydrofolate + N-Formyl-GAR  (cytosol_0)
   Genes: Vibrio_splendidus_S43_bc38__testmultiplegenomes.RAST.CDS.758

38. 5 Phosphoribosylformylglycinamide L glutamine amido ligase ADP forming (rxn03084_c0), EC 6.3.5.3
   H2O + ATP + L-Glutamine + N-Formyl-GAR → ADP + Phosphate + L-Glutamate + H+ + 5'-Phosphoribosylformylglycinamidine  (cytosol_0)
   Genes: Vibrio_splendidus_S43_bc38__testmultiplegenomes.RAST.CDS.2594 and Vibrio_splendidus_S43_bc38__testmultiplegenomes.RAST.CDS.2594

39. 2 Formamido N1 5 phosphoribosylacetamidine cyclo ligase ADP forming (rxn02937_c0), EC 6.3.3.1
   ATP + 5'-Phosphoribosylformylglycinamidine → ADP + Phosphate + H+ + AIR  (cytosol_0)
   Genes: Vibrio_splendidus_S43_bc38__testmultiplegenomes.RAST.CDS.759

40. 5 amino 1 5 phospho D ribosylimidazole carbon dioxide ligase ADP forming (rxn05114_c0), EC 6.3.4.18
   ATP + H2CO3 + AIR → ADP + Phosphate + H+ + 5-phosphoribosyl-5-carboxyaminoimidazole  (cytosol_0)
   Genes: Vibrio_splendidus_S43_bc38__testmultiplegenomes.RAST.CDS.3216

41. 5-carboxyamino-1-(5-phospho-D-ribosyl)imidazole carboxymutase (rxn05115_c0), EC 5.4.99.18
   5-phosphoribosyl-5-carboxyaminoimidazole ⇌ 5'-Phosphoribosyl-4-carboxy-5-aminoimidazole  (cytosol_0)
   Genes: Vibrio_splendidus_S43_bc38__testmultiplegenomes.RAST.CDS.3215

42. 1 5 Phosphoribosyl 5 amino 4 carboxyimidazole L aspartate ligase ADP forming (rxn03147_c0), EC 6.3.2.6
   ATP + L-Aspartate + 5'-Phosphoribosyl-4-carboxy-5-aminoimidazole → ADP + Phosphate + H+ + SAICAR  (cytosol_0)
   Genes: Vibrio_splendidus_S43_bc38__testmultiplegenomes.RAST.CDS.1287

43. 5 phosphoribosylamine diphosphate phospho alpha D ribosyltransferase glutamate amidating (rxn00790_c0), EC 2.4.2.14
   H2O + L-Glutamine + PRPP → PPi + L-Glutamate + H+ + 5-Phosphoribosylamine  (cytosol_0)
   Genes: Vibrio_splendidus_S43_bc38__testmultiplegenomes.RAST.CDS.911

44. 5-Phospho-D-ribosylamine:glycine ligase (ADP-forming) (rxn02895_c0), EC 6.3.4.13
   ATP + Glycine + 5-Phosphoribosylamine → ADP + Phosphate + H+ + GAR  (cytosol_0)
   Genes: Vibrio_splendidus_S43_bc38__testmultiplegenomes.RAST.CDS.149

45. 2 Deoxyguanosine 5 triphosphate oxydized thioredoxin 2 oxidoreductase (rxn05234_c0), EC 1.17.4.2
   GTP + trdrd → H2O + dGTP + trdox  (cytosol_0)
   Genes: Vibrio_splendidus_S43_bc38__testmultiplegenomes.RAST.CDS.3370

46. dGTP pyruvate 2 O phosphotransferase (rxn01354_c0), EC 2.7.1.40
   Pyruvate + dGTP ⇌ Phosphoenolpyruvate + H+ + dGDP  (cytosol_0)
   Genes: Vibrio_splendidus_S43_bc38__testmultiplegenomes.RAST.CDS.1036 or Vibrio_splendidus_S43_bc38__testmultiplegenomes.RAST.CDS.2859

47. dATP pyruvate 2 O phosphotransferase (rxn00840_c0), EC 2.7.1.40
   Pyruvate + dATP ⇌ Phosphoenolpyruvate + H+ + dADP  (cytosol_0)
   Genes: Vibrio_splendidus_S43_bc38__testmultiplegenomes.RAST.CDS.2859 or Vibrio_splendidus_S43_bc38__testmultiplegenomes.RAST.CDS.1036

48. ATP dAMP phosphotransferase (rxn01127_c0), EC 2.7.4.11, 2.7.4.3
   ATP + H+ + dAMP ⇌ ADP + dADP  (cytosol_0)
   Genes: Vibrio_splendidus_S43_bc38__testmultiplegenomes.RAST.CDS.831

49. ATP dADP phosphotransferase (rxn00839_c0), EC 2.7.4.6
   ATP + dADP ⇌ ADP + dATP  (cytosol_0)
   Genes: Vibrio_splendidus_S43_bc38__testmultiplegenomes.RAST.CDS.2659

50. ATP:(d)GMP phosphotransferase (rxn01509_c0), EC 2.7.4.12, 2.7.4.8
   ATP + H+ + dGMP ⇌ ADP + dGDP  (cytosol_0)
   Genes: Vibrio_splendidus_S43_bc38__testmultiplegenomes.RAST.CDS.3116

51. ATP dGDP phosphotransferase (rxn01353_c0), EC 2.7.4.6
   ATP + dGDP ⇌ ADP + dGTP  (cytosol_0)
   Genes: Vibrio_splendidus_S43_bc38__testmultiplegenomes.RAST.CDS.2659

52. dGTP triphosphohydrolase (rxn01352_c0), EC 3.1.5.1
   H2O + dGTP ⇌ Deoxyguanosine + Triphosphate  (cytosol_0)
   Genes: Vibrio_splendidus_S43_bc38__testmultiplegenomes.RAST.CDS.2363

53. 2 Deoxyguanosine 5 triphosphate diphosphohydrolase (rxn01351_c0), EC 3.6.1.-, 3.6.1.19
   H2O + dGTP → PPi + 2 H+ + dGMP  (cytosol_0)
   Genes: Vibrio_splendidus_S43_bc38__testmultiplegenomes.RAST.CDS.466

54. 2'-Deoxyguanosine 5'-monophosphate phosphohydrolase (rxn01445_c0), EC 3.1.3.5
   H2O + dGMP → Phosphate + Deoxyguanosine  (cytosol_0)
   Genes: (Vibrio_splendidus_S43_bc38__testmultiplegenomes.RAST.CDS.48 or Vibrio_splendidus_S43_bc38__testmultiplegenomes.RAST.CDS.2692) or Vibrio_splendidus_S43_bc38__testmultiplegenomes.RAST.CDS.473 or (Vibrio_splendidus_S43_bc38__testmultiplegenomes.RAST.CDS.4627 or Vibrio_splendidus_S43_bc38__testmultiplegenomes.RAST.CDS.3472 or Vibrio_splendidus_S43_bc38__testmultiplegenomes.RAST.CDS.2517 or Vibrio_splendidus_S43_bc38__testmultiplegenomes.RAST.CDS.4102)

55. Allantoate amidinohydrolase (rxn01746_c0), EC 3.5.3.4
   H2O + Allantoate ⇌ Urea + Ureidoglycolate  (cytosol_0)
   Genes: Vibrio_splendidus_S43_bc38__testmultiplegenomes.RAST.CDS.4106

56. Urea amidohydrolase (rxn00101_c0), EC 3.5.1.5
   H2O + 2 H+ + Urea → CO2 + 2 NH3  (cytosol_0)
   Genes: (Vibrio_splendidus_S43_bc38__testmultiplegenomes.RAST.CDS.2636 and Vibrio_splendidus_S43_bc38__testmultiplegenomes.RAST.CDS.2638 and Vibrio_splendidus_S43_bc38__testmultiplegenomes.RAST.CDS.2642 and (Vibrio_splendidus_S43_bc38__testmultiplegenomes.RAST.CDS.2635 or Vibrio_splendidus_S43_bc38__testmultiplegenomes.RAST.CDS.2634)) or (Vibrio_splendidus_S43_bc38__testmultiplegenomes.RAST.CDS.2639 and Vibrio_splendidus_S43_bc38__testmultiplegenomes.RAST.CDS.2641 and Vibrio_splendidus_S43_bc38__testmultiplegenomes.RAST.CDS.2640)

57. S ureidoglycolate urea lyase glyoxylate forming (rxn00562_c0), EC 4.3.2.3
   Ureidoglycolate ⇌ Glyoxalate + Urea  (cytosol_0)
   Genes: Vibrio_splendidus_S43_bc38__testmultiplegenomes.RAST.CDS.4105

58. ATP GDP phosphotransferase (rxn00237_c0), EC 2.7.4.6
   ATP + GDP ⇌ ADP + GTP  (cytosol_0)
   Genes: Vibrio_splendidus_S43_bc38__testmultiplegenomes.RAST.CDS.2659

59. Adenosine 5'-monophosphate phosphohydrolase (rxn00132_c0), EC 3.1.3.5
   H2O + AMP → Phosphate + Adenosine  (cytosol_0)
   Genes: Vibrio_splendidus_S43_bc38__testmultiplegenomes.RAST.CDS.473 or (Vibrio_splendidus_S43_bc38__testmultiplegenomes.RAST.CDS.4102 or Vibrio_splendidus_S43_bc38__testmultiplegenomes.RAST.CDS.2517 or Vibrio_splendidus_S43_bc38__testmultiplegenomes.RAST.CDS.3472 or Vibrio_splendidus_S43_bc38__testmultiplegenomes.RAST.CDS.4627)

60. Adenosine aminohydrolase (rxn01137_c0), EC 3.5.4.4
   H2O + H+ + Adenosine → NH3 + Inosine  (cytosol_0)
   Genes: Vibrio_splendidus_S43_bc38__testmultiplegenomes.RAST.CDS.3585 or Vibrio_splendidus_S43_bc38__testmultiplegenomes.RAST.CDS.4435 or Vibrio_splendidus_S43_bc38__testmultiplegenomes.RAST.CDS.648

61. P1 P4 bis5 adenosyl tetraphosphate nucleotidebisphosphohydrolase (rxn00095_c0), EC 3.6.1.41
   H2O + AppppA → 2 ADP  (cytosol_0)
   Genes: Vibrio_splendidus_S43_bc38__testmultiplegenomes.RAST.CDS.2884

62. ADPribose ribophosphohydrolase (rxn00775_c0), EC 3.6.1.-, 3.6.1.13, 3.6.1.21
   H2O + ADPribose → AMP + 2 H+ + ribose-5-phosphate  (cytosol_0)
   Genes: Vibrio_splendidus_S43_bc38__testmultiplegenomes.RAST.CDS.2831 or Vibrio_splendidus_S43_bc38__testmultiplegenomes.RAST.CDS.3312

63. 2 Deoxyadenosine 5 diphosphate oxidized thioredoxin 2 oxidoreductase (rxn05231_c0), EC 1.17.4.1
   ADP + trdrd → H2O + dADP + trdox  (cytosol_0)
   Genes: Vibrio_splendidus_S43_bc38__testmultiplegenomes.RAST.CDS.1232 or Vibrio_splendidus_S43_bc38__testmultiplegenomes.RAST.CDS.1233

64. GTP pyruvate 2 O phosphotransferase (rxn00304_c0), EC 2.7.1.40
   Pyruvate + GTP → GDP + Phosphoenolpyruvate + H+  (cytosol_0)
   Genes: Vibrio_splendidus_S43_bc38__testmultiplegenomes.RAST.CDS.2859 or Vibrio_splendidus_S43_bc38__testmultiplegenomes.RAST.CDS.1036

65. ATP GTP 3 diphosphotransferase (rxn00303_c0), EC 2.7.6.5
   ATP + GTP → AMP + 2 H+ + Guanosine 5'-triphosphate,3'-diphosphate  (cytosol_0)
   Genes: Vibrio_splendidus_S43_bc38__testmultiplegenomes.RAST.CDS.465 or Vibrio_splendidus_S43_bc38__testmultiplegenomes.RAST.CDS.3118

66. Guanosine 3'-diphosphate 5'-triphosphate 5'-phosphohydrolase (rxn02449_c0), EC 3.6.1.11, 3.6.1.40
   H2O + Guanosine 5'-triphosphate,3'-diphosphate → Phosphate + H+ + Guanosine 3',5'-bis(diphosphate)  (cytosol_0)
   Genes: Vibrio_splendidus_S43_bc38__testmultiplegenomes.RAST.CDS.48

67. guanosine 3 5 bisdiphosphate 3 diphosphohydrolase (rxn00242_c0), EC 3.1.7.2
   H2O + Guanosine 3',5'-bis(diphosphate) → PPi + GDP  (cytosol_0)
   Genes: Vibrio_splendidus_S43_bc38__testmultiplegenomes.RAST.CDS.3118

68. ATP diphosphate lyase cyclizing 3 5 cyclic AMP forming (rxn00065_c0), EC 4.6.1.1
   ATP → PPi + H+ + cAMP  (cytosol_0)
   Genes: Vibrio_splendidus_S43_bc38__testmultiplegenomes.RAST.CDS.67 or Vibrio_splendidus_S43_bc38__testmultiplegenomes.RAST.CDS.1382

69. Adenosine 3',5'-phosphate 5'-nucleotidohydrolase (rxn00140_c0), EC 3.1.4.17, 3.1.4.53
   H2O + cAMP ⇌ AMP + H+  (cytosol_0)
   Genes: Vibrio_splendidus_S43_bc38__testmultiplegenomes.RAST.CDS.1882 or Vibrio_splendidus_S43_bc38__testmultiplegenomes.RAST.CDS.2829

70. 2',3'-Cyclic AMP 3'-nucleotidohydrolase (rxn02521_c0), EC 3.1.4.16
   H2O + 2',3'-Cyclic AMP → H+ + 3'-AMP  (cytosol_0)
   Genes: Vibrio_splendidus_S43_bc38__testmultiplegenomes.RAST.CDS.4627 or Vibrio_splendidus_S43_bc38__testmultiplegenomes.RAST.CDS.308

71. 2',3'-Cyclic GMP 3'-nucleotidohydrolase (rxn03483_c0), EC 3.1.4.16
   H2O + 2',3'-Cyclic GMP → H+ + Gp  (cytosol_0)
   Genes: Vibrio_splendidus_S43_bc38__testmultiplegenomes.RAST.CDS.308 or Vibrio_splendidus_S43_bc38__testmultiplegenomes.RAST.CDS.4627

72. GTP phosphohydrolase (vesicle-releasing) (rxn00241_c0), EC 3.6.1.15, 3.6.1.5, 3.6.5.1
   H2O + GTP → Phosphate + GDP + H+  (cytosol_0)
   Genes: Vibrio_splendidus_S43_bc38__testmultiplegenomes.RAST.CDS.4564 or Vibrio_splendidus_S43_bc38__testmultiplegenomes.RAST.CDS.3004

73. 2'-Deoxyadenosine 5'-monophosphate phosphohydrolase (rxn01507_c0), EC 3.1.3.5
   H2O + dAMP → Phosphate + Deoxyadenosine  (cytosol_0)
   Genes: (Vibrio_splendidus_S43_bc38__testmultiplegenomes.RAST.CDS.4102 or Vibrio_splendidus_S43_bc38__testmultiplegenomes.RAST.CDS.3472 or Vibrio_splendidus_S43_bc38__testmultiplegenomes.RAST.CDS.2517 or Vibrio_splendidus_S43_bc38__testmultiplegenomes.RAST.CDS.4627) or Vibrio_splendidus_S43_bc38__testmultiplegenomes.RAST.CDS.473 or (Vibrio_splendidus_S43_bc38__testmultiplegenomes.RAST.CDS.2692 or Vibrio_splendidus_S43_bc38__testmultiplegenomes.RAST.CDS.48)

74. Deoxyadenosine aminohydrolase (rxn01858_c0), EC 3.5.4.4
   H2O + H+ + Deoxyadenosine → NH3 + Deoxyinosine  (cytosol_0)
   Genes: Vibrio_splendidus_S43_bc38__testmultiplegenomes.RAST.CDS.648 or Vibrio_splendidus_S43_bc38__testmultiplegenomes.RAST.CDS.4435 or Vibrio_splendidus_S43_bc38__testmultiplegenomes.RAST.CDS.3585

75. GTP diphosphohydrolase diphosphate forming (rxn00301_c0), EC 3.6.1.19, 3.6.1.8
   H2O + GTP → PPi + 2 H+ + GMP  (cytosol_0)
   Genes: Vibrio_splendidus_S43_bc38__testmultiplegenomes.RAST.CDS.466

76. 2 Deoxyguanosine 5 diphosphate oxidized thioredoxin 2 oxidoreductase (rxn05233_c0), EC 1.17.4.1
   GDP + trdrd → H2O + dGDP + trdox  (cytosol_0)
   Genes: (Vibrio_splendidus_S43_bc38__testmultiplegenomes.RAST.CDS.50 or Vibrio_splendidus_S43_bc38__testmultiplegenomes.RAST.CDS.967) or Vibrio_splendidus_S43_bc38__testmultiplegenomes.RAST.CDS.1232 or Vibrio_splendidus_S43_bc38__testmultiplegenomes.RAST.CDS.1233

77. ATP:carbamate phosphotransferase (rxn00114_c0), EC 2.7.2.2
   ATP + CO2 + NH3 ⇌ ADP + 2 H+ + Carbamoylphosphate  (cytosol_0)
   Genes: Vibrio_splendidus_S43_bc38__testmultiplegenomes.RAST.CDS.4308 or Vibrio_splendidus_S43_bc38__testmultiplegenomes.RAST.CDS.175

78. ATP diphosphohydrolase diphosphate forming (rxn00063_c0), EC 3.6.1.8
   H2O + ATP → PPi + AMP + 2 H+  (cytosol_0)
   Genes: Vibrio_splendidus_S43_bc38__testmultiplegenomes.RAST.CDS.466

79. 5-Hydroxyisourate amidohydrolase (rxn04453_c0), EC 3.5.2.17
   H2O + 5-Hydroxyisourate → H+ + 5-Hydroxy-2-oxo-4-ureido-2,5-dihydro-1H-imidazole-5-carboxylate  (cytosol_0)
   Genes: Vibrio_splendidus_S43_bc38__testmultiplegenomes.RAST.CDS.4109

80. rxn04457 (rxn04457_c0)
   5-Hydroxy-2-oxo-4-ureido-2,5-dihydro-1H-imidazole-5-carboxylate → CO2 + (R)-Allantoin  (cytosol_0)
   Genes: unknown gene

81. 5-hydroxy-2-oxo-4-ureido-2,5-dihydro-1H-imidazole-5-carboxylate carboxy-lyase [(S)-allantoin-forming] (rxn24134_c0), EC 4.1.1.97
   H+ + 5-Hydroxy-2-oxo-4-ureido-2,5-dihydro-1H-imidazole-5-carboxylate → CO2 + (S)-(+)-allantoin  (cytosol_0)
   Genes: Vibrio_splendidus_S43_bc38__testmultiplegenomes.RAST.CDS.4107

82. ATP dIDP phosphotransferase (rxn02517_c0), EC 2.7.4.6
   ATP + dIDP ⇌ ADP + dITP  (cytosol_0)
   Genes: Vibrio_splendidus_S43_bc38__testmultiplegenomes.RAST.CDS.2659

83. 2'-Deoxyinosine-5'-triphosphate pyrophosphohydrolase (rxn02518_c0), EC 3.6.1.-, 3.6.1.19
   H2O + dITP → PPi + 2 H+ + dIMP  (cytosol_0)
   Genes: Vibrio_splendidus_S43_bc38__testmultiplegenomes.RAST.CDS.387

84. 2 Deoxyadenosine 5 triphosphate oxydized thioredoxin 2 oxidoreductase (rxn05232_c0), EC 1.17.4.2
   ATP + trdrd → H2O + dATP + trdox  (cytosol_0)
   Genes: Vibrio_splendidus_S43_bc38__testmultiplegenomes.RAST.CDS.3370

85. Inosine 5'-triphosphate pyrophosphohydrolase (rxn00514_c0), EC 3.6.1.-, 3.6.1.19, 3.6.1.8
   H2O + ITP → PPi + 2 H+ + IMP  (cytosol_0)
   Genes: Vibrio_splendidus_S43_bc38__testmultiplegenomes.RAST.CDS.387

86. ATP IDP phosphotransferase (rxn00515_c0), EC 2.7.4.6
   ATP + IDP ⇌ ADP + ITP  (cytosol_0)
   Genes: Vibrio_splendidus_S43_bc38__testmultiplegenomes.RAST.CDS.2659

87. ITP phosphohydrolase (rxn00513_c0), EC 3.6.1.-, 3.6.1.15, 3.6.1.5
   H2O + ITP → Phosphate + H+ + IDP  (cytosol_0)
   Genes: Vibrio_splendidus_S43_bc38__testmultiplegenomes.RAST.CDS.2709

Genes: Vibrio_splendidus_S43_bc38__testmultiplegenomes.RAST.CDS.831, Vibrio_splendidus_S43_bc38__testmultiplegenomes.RAST.CDS.309, Vibrio_splendidus_S43_bc38__testmultiplegenomes.RAST.CDS.310, Vibrio_splendidus_S43_bc38__testmultiplegenomes.RAST.CDS.513, Vibrio_splendidus_S43_bc38__testmultiplegenomes.RAST.CDS.4585, Vibrio_splendidus_S43_bc38__testmultiplegenomes.RAST.CDS.591, Vibrio_splendidus_S43_bc38__testmultiplegenomes.RAST.CDS.2161, Vibrio_splendidus_S43_bc38__testmultiplegenomes.RAST.CDS.916, Vibrio_splendidus_S43_bc38__testmultiplegenomes.RAST.CDS.4090, Vibrio_splendidus_S43_bc38__testmultiplegenomes.RAST.CDS.4089, Vibrio_splendidus_S43_bc38__testmultiplegenomes.RAST.CDS.387, Vibrio_splendidus_S43_bc38__testmultiplegenomes.RAST.CDS.1882, Vibrio_splendidus_S43_bc38__testmultiplegenomes.RAST.CDS.2829, Vibrio_splendidus_S43_bc38__testmultiplegenomes.RAST.CDS.312, Vibrio_splendidus_S43_bc38__testmultiplegenomes.RAST.CDS.3118, Vibrio_splendidus_S43_bc38__testmultiplegenomes.RAST.CDS.4789, Vibrio_splendidus_S43_bc38__testmultiplegenomes.RAST.CDS.473, Vibrio_splendidus_S43_bc38__testmultiplegenomes.RAST.CDS.4102, Vibrio_splendidus_S43_bc38__testmultiplegenomes.RAST.CDS.2517, Vibrio_splendidus_S43_bc38__testmultiplegenomes.RAST.CDS.3472, Vibrio_splendidus_S43_bc38__testmultiplegenomes.RAST.CDS.4627, Vibrio_splendidus_S43_bc38__testmultiplegenomes.RAST.CDS.48, Vibrio_splendidus_S43_bc38__testmultiplegenomes.RAST.CDS.2692, Vibrio_splendidus_S43_bc38__testmultiplegenomes.RAST.CDS.1036, Vibrio_splendidus_S43_bc38__testmultiplegenomes.RAST.CDS.2859, Vibrio_splendidus_S43_bc38__testmultiplegenomes.RAST.CDS.2631, Vibrio_splendidus_S43_bc38__testmultiplegenomes.RAST.CDS.3370, Vibrio_splendidus_S43_bc38__testmultiplegenomes.RAST.CDS.4106, Vibrio_splendidus_S43_bc38__testmultiplegenomes.RAST.CDS.1884, Vibrio_splendidus_S43_bc38__testmultiplegenomes.RAST.CDS.911, Vibrio_splendidus_S43_bc38__testmultiplegenomes.RAST.CDS.2659, Vibrio_splendidus_S43_bc38__testmultiplegenomes.RAST.CDS.1740, Vibrio_splendidus_S43_bc38__testmultiplegenomes.RAST.CDS.2991, Vibrio_splendidus_S43_bc38__testmultiplegenomes.RAST.CDS.2363, Vibrio_splendidus_S43_bc38__testmultiplegenomes.RAST.CDS.2884, Vibrio_splendidus_S43_bc38__testmultiplegenomes.RAST.CDS.3116, Vibrio_splendidus_S43_bc38__testmultiplegenomes.RAST.CDS.655, Vibrio_splendidus_S43_bc38__testmultiplegenomes.RAST.CDS.1287, Vibrio_splendidus_S43_bc38__testmultiplegenomes.RAST.CDS.150, Vibrio_splendidus_S43_bc38__testmultiplegenomes.RAST.CDS.3215, Vibrio_splendidus_S43_bc38__testmultiplegenomes.RAST.CDS.2831, Vibrio_splendidus_S43_bc38__testmultiplegenomes.RAST.CDS.3312, Vibrio_splendidus_S43_bc38__testmultiplegenomes.RAST.CDS.149, Vibrio_splendidus_S43_bc38__testmultiplegenomes.RAST.CDS.1232, Vibrio_splendidus_S43_bc38__testmultiplegenomes.RAST.CDS.1233, Vibrio_splendidus_S43_bc38__testmultiplegenomes.RAST.CDS.2157, Vibrio_splendidus_S43_bc38__testmultiplegenomes.RAST.CDS.3498, Vibrio_splendidus_S43_bc38__testmultiplegenomes.RAST.CDS.465, Vibrio_splendidus_S43_bc38__testmultiplegenomes.RAST.CDS.67, Vibrio_splendidus_S43_bc38__testmultiplegenomes.RAST.CDS.1382, Vibrio_splendidus_S43_bc38__testmultiplegenomes.RAST.CDS.2636, Vibrio_splendidus_S43_bc38__testmultiplegenomes.RAST.CDS.2638, Vibrio_splendidus_S43_bc38__testmultiplegenomes.RAST.CDS.2642, Vibrio_splendidus_S43_bc38__testmultiplegenomes.RAST.CDS.2635, Vibrio_splendidus_S43_bc38__testmultiplegenomes.RAST.CDS.2634, Vibrio_splendidus_S43_bc38__testmultiplegenomes.RAST.CDS.2639, Vibrio_splendidus_S43_bc38__testmultiplegenomes.RAST.CDS.2641, Vibrio_splendidus_S43_bc38__testmultiplegenomes.RAST.CDS.2640, Vibrio_splendidus_S43_bc38__testmultiplegenomes.RAST.CDS.759, Vibrio_splendidus_S43_bc38__testmultiplegenomes.RAST.CDS.308, Vibrio_splendidus_S43_bc38__testmultiplegenomes.RAST.CDS.4105, Vibrio_splendidus_S43_bc38__testmultiplegenomes.RAST.CDS.2632, Vibrio_splendidus_S43_bc38__testmultiplegenomes.RAST.CDS.4564, Vibrio_splendidus_S43_bc38__testmultiplegenomes.RAST.CDS.3004, Vibrio_splendidus_S43_bc38__testmultiplegenomes.RAST.CDS.466, Vibrio_splendidus_S43_bc38__testmultiplegenomes.RAST.CDS.2594, Vibrio_splendidus_S43_bc38__testmultiplegenomes.RAST.CDS.2709, Vibrio_splendidus_S43_bc38__testmultiplegenomes.RAST.CDS.50, Vibrio_splendidus_S43_bc38__testmultiplegenomes.RAST.CDS.967, Vibrio_splendidus_S43_bc38__testmultiplegenomes.RAST.CDS.4308, Vibrio_splendidus_S43_bc38__testmultiplegenomes.RAST.CDS.175, Vibrio_splendidus_S43_bc38__testmultiplegenomes.RAST.CDS.4109, Vibrio_splendidus_S43_bc38__testmultiplegenomes.RAST.CDS.4092, Vibrio_splendidus_S43_bc38__testmultiplegenomes.RAST.CDS.4112, Vibrio_splendidus_S43_bc38__testmultiplegenomes.RAST.CDS.3216, Vibrio_splendidus_S43_bc38__testmultiplegenomes.RAST.CDS.758, Vibrio_splendidus_S43_bc38__testmultiplegenomes.RAST.CDS.648, Vibrio_splendidus_S43_bc38__testmultiplegenomes.RAST.CDS.4435, Vibrio_splendidus_S43_bc38__testmultiplegenomes.RAST.CDS.3585, Vibrio_splendidus_S43_bc38__testmultiplegenomes.RAST.CDS.4107